Cell cycle organisation > DNA replication > initiation > GINS DNA replication fork maintenance complex
Ceratophyllum demersum, MapMan bin assignment (PLAZA 5.0)

Identifier: 13.2.2.5
Parent bin: Cell cycle organisation > DNA replication > initiation
Child terms with annotated genes: Cell cycle organisation > DNA replication > initiation > GINS DNA replication fork maintenance complex > component PSF1 (3); Cell cycle organisation > DNA replication > initiation > GINS DNA replication fork maintenance complex > component PSF2 (1); Cell cycle organisation > DNA replication > initiation > GINS DNA replication fork maintenance complex > component PSF3 (1); Cell cycle organisation > DNA replication > initiation > GINS DNA replication fork maintenance complex > component SLD5 (1)

Cell cycle organisation > DNA replication > initiation > GINS DNA replication fork maintenance complex > component PSF1 (3):
- CDE02G3949
- CDE09G0533
- CDE09G0914

Cell cycle organisation > DNA replication > initiation > GINS DNA replication fork maintenance complex > component PSF2 (1):
CDE04G0192

Cell cycle organisation > DNA replication > initiation > GINS DNA replication fork maintenance complex > component PSF3 (1):
- CDE04G2394

Cell cycle organisation > DNA replication > initiation > GINS DNA replication fork maintenance complex > component SLD5 (1):
CDE02G0725
